# Coenzyme metabolism > prenylquinone biosynthesis > solanesyl diphosphate synthase activities > solanesyl diphosphate synthase (SPS1/2)

Organism: Anthoceros agrestis
Source: MapMan bin assignment (PLAZA 5.0)

Genes assigned to this bin (1):
- AagrBONN_evm.TU.Sc2ySwM_228.153

Identifier: 7.8.2.1
Parent bin: Coenzyme metabolism > prenylquinone biosynthesis > solanesyl diphosphate synthase activities
